One subsystem of EMBL GEMs Erythrobacter gangjinensis CGMCC1 15024, a genome-scale metabolic model of Erythrobacter gangjinensis CGMCC1 15024: 14 reactions and 2 genes.
The model file names no subsystems; reactions are grouped by the subsystem or pathway that their identifiers have in BiGG, VMH, KEGG or MetaCyc, so a group may be only a fragment of its pathway.

- 3,4-Dihydroxybenzoate [extracellular space] ⇌ 3,4-Dihydroxybenzoate [periplasm]. 3,4DHBZt2, encoded by WP_047005528.1.
- 3-Methylbutanoic acid [extracellular space] ⇌ 3-Methylbutanoic acid [periplasm]. 3-methylbutanoic acid transport via diffusion (extracellular to periplasm), encoded by WP_047006973.1.
- 3-Oxoadipate [extracellular space] ⇌ 3-Oxoadipate [periplasm]. 3OXOADPt LPAREN ex RPAREN, no gene assigned.
- 4-Hydroxybenzaldehyde [extracellular space] ⇌ 4-Hydroxybenzaldehyde [periplasm]. 4-hydroxybenzaldehyde transport via diffusion (extracellular to periplasm), encoded by WP_047006973.1.
- 4-Hydroxybenzoate [extracellular space] ⇌ 4-Hydroxybenzoate [periplasm]. 4-Hydroxybenzoate transport (extracellular), encoded by WP_047006973.1.
- Arsenate [extracellular space] ⇌ Arsenate [periplasm]. Arsenate transporter (extracellular to periplasm), encoded by WP_047006973.1.
- Benzaldehyde [periplasm] ⇌ Benzaldehyde [extracellular space]. Benzaldehyde transport via diffusion (Extra-organism to periplasm), encoded by WP_047006973.1.
- Deoxyadenosine [extracellular space] ⇌ Deoxyadenosine [periplasm]. Deoxyadenosine transport via diffusion (extracellular to periplasm), no gene assigned.
- Deoxycytidine [extracellular space] ⇌ Deoxycytidine [periplasm]. Deoxycytidine transport via diffusion (extracellular to periplasm), no gene assigned.
- Fe-enterobactin [extracellular space] + H+ [periplasm] → H+ [cytosol] + Fe-enterobactin [periplasm]. Fe-enterobactin transport via ton system (extracellular), no gene assigned.
- Guanine [extracellular space] ⇌ Guanine [periplasm]. Guanine transport via diffusion (extracellular to periplasm), encoded by WP_047006973.1.
- Isobutyrate [extracellular space] ⇌ Isobutyrate [periplasm]. Isobutyrate transport via diffusion (extracellular to periplasm), encoded by WP_047006973.1.
- Oxalate [extracellular space] ⇌ Oxalate [periplasm]. Oxalate:Formate antiporter (extracellular to periplasm), encoded by WP_047006973.1.
- Toluene [extracellular space] ⇌ Toluene [periplasm]. Toluene  outer membrane porin transport, encoded by WP_047006973.1.

Subsystem: Transport, Outer Membrane